Organism: Desulfitobacterium hafniense Y51. Proteins placed by automatic annotation (unreviewed entries).

Member: phosphomethylpyrimidine synthase (EC 4.1.99.17). Genes: thiC (DSY1401, Q24XQ2)
  5-amino-1-(5-phospho-beta-D-ribosyl)imidazole + S-adenosyl-L-methionine = 4-amino-2-methyl-5-(phosphooxymethyl)pyrimidine + CO + 5'-deoxyadenosine + formate + L-methionine + 3 H(+) [RHEA:24840]

Pathway: thiamine diphosphate biosynthesis (cofactor biosynthesis) in Desulfitobacterium hafniense Y51.
